Organism: Zoysia japonica ssp. nagirizaki
Source: MapMan bin assignment (PLAZA 5.0)

Genes assigned to this bin (1):
- Zjn_sc00036.1.g00050.1.sm.mkhc

MapMan bin: RNA processing > RNA surveillance > exosome complex > EXO9 core complex > component RRP40
Identifier: 16.4.1.1.1
Parent bin: RNA processing > RNA surveillance > exosome complex > EXO9 core complex
